A KEGG organism pathway
Organism: Tepidibacter hydrothermalis (Prokaryotes > Bacteria > Clostridia > Tepidibacter)
Derived from the reference map by orthology, which does not show that the pathway is active here.

Reaction sequence 1:
(1) Tetrahydrofolate <=> 5,10-Methylenetetrahydrofolate. 5,10-Methylenetetrahydrofolate + Glycine + H2O <=> Tetrahydrofolate + L-Serine (R00945, EC 2.1.2.1). Catalysed by glycine hydroxymethyltransferase: P4S50_12715.
(2) 5,10-Methylenetetrahydrofolate <=> 5,10-Methenyltetrahydrofolate. 5,10-Methylenetetrahydrofolate + NADP+ <=> 5,10-Methenyltetrahydrofolate + NADPH (R01220, EC 1.5.1.5). Catalysed by methylenetetrahydrofolate dehydrogenase (NADP+) / methenyltetrahydrofolate cyclohydrolase: P4S50_13910.
(3) 5,10-Methenyltetrahydrofolate <=> 10-Formyltetrahydrofolate. 5,10-Methenyltetrahydrofolate + H2O <=> 10-Formyltetrahydrofolate + H+ (R01655, EC 3.5.4.9). Catalysed by methylenetetrahydrofolate dehydrogenase (NADP+) / methenyltetrahydrofolate cyclohydrolase: P4S50_13910; methenyltetrahydrofolate cyclohydrolase: P4S50_04695, P4S50_13915.
(4) 10-Formyltetrahydrofolate <=> Tetrahydrofolate. Tetrahydrofolate + Formate + ATP <=> ADP + Orthophosphate + 10-Formyltetrahydrofolate (R00943, EC 6.3.4.3). Catalysed by formate--tetrahydrofolate ligase: P4S50_13920.

Further reactions:
  5-Methyltetrahydrofolate <=> Tetrahydrofolate. 5-Methyltetrahydrofolate + L-Homocysteine <=> Tetrahydrofolate + L-Methionine (R00946, EC 2.1.1.13). Catalysed by 5-methyltetrahydrofolate--homocysteine methyltransferase: P4S50_15625, P4S50_16280.
  Tetrahydrofolate <=> 5,10-Methylenetetrahydrofolate. [Protein]-S8-aminomethyldihydrolipoyllysine + Tetrahydrofolate <=> Dihydrolipoylprotein + 5,10-Methylenetetrahydrofolate + Ammonia (R04125, EC 2.1.2.10). Catalysed by glycine cleavage system T protein (aminomethyltransferase): gcvT (P4S50_10975).
  5,10-Methylenetetrahydrofolate <=> Tetrahydrofolate. 5,10-Methylenetetrahydrofolate + dUMP + NADPH + H+ <=> Tetrahydrofolate + dTMP + NADP+ (R06613, EC 2.1.1.148). Catalysed by thymidylate synthase (FAD): thyX (P4S50_19075).
  5,10-Methylenetetrahydrofolate => 5-Methyltetrahydrofolate. 5-Methyltetrahydrofolate + NAD+ <=> 5,10-Methylenetetrahydrofolate + NADH + H+ (R07168, EC 1.5.1.54). Catalysed by methylenetetrahydrofolate reductase (NADH): P4S50_13900, P4S50_15630.
  5,10-Methenyltetrahydrofolate => Folinic acid. Folinic acid <=> 5,10-Methenyltetrahydrofolate + H2O (R02300, EC 2.1.2.10). Catalysed by glycine cleavage system T protein (aminomethyltransferase): gcvT.
  Folinic acid => 5,10-Methenyltetrahydrofolate. ATP + Folinic acid + H+ <=> ADP + Orthophosphate + 5,10-Methenyltetrahydrofolate (R02301, EC 6.3.3.2). Catalysed by glutamate formiminotransferase / 5-formyltetrahydrofolate cyclo-ligase: ftcD (P4S50_04685); 5-formyltetrahydrofolate cyclo-ligase: P4S50_00885.
  5-Formiminotetrahydrofolate <=> Tetrahydrofolate. 5-Formiminotetrahydrofolate + L-Glutamate <=> Tetrahydrofolate + N-Formimino-L-glutamate (R02287, EC 2.1.2.5). Catalysed by glutamate formiminotransferase / 5-formyltetrahydrofolate cyclo-ligase: ftcD.
  5,10-Methenyltetrahydrofolate => Tetrahydrofolate. 5'-Phosphoribosylglycinamide + 5,10-Methenyltetrahydrofolate + H2O <=> 5'-Phosphoribosyl-N-formylglycinamide + Tetrahydrofolate (R04326, EC 2.1.2.2). Catalysed by phosphoribosylglycinamide formyltransferase 1: purN (P4S50_16410).
  Folinic acid => Tetrahydrofolate. Folinic acid + L-Glutamate <=> Tetrahydrofolate + N-Formyl-L-glutamate (R03189, EC 2.1.2.5). Catalysed by glutamate formiminotransferase / 5-formyltetrahydrofolate cyclo-ligase: ftcD.
  10-Formyltetrahydrofolate => Tetrahydrofolate. L-Methionyl-tRNA + 10-Formyltetrahydrofolate <=> Tetrahydrofolate + N-Formylmethionyl-tRNA (R03940, EC 2.1.2.9). Catalysed by methionyl-tRNA formyltransferase: fmt (P4S50_11970).
  10-Formyltetrahydrofolate <=> Tetrahydrofolate. 10-Formyltetrahydrofolate + 5'-Phosphoribosylglycinamide <=> Tetrahydrofolate + 5'-Phosphoribosyl-N-formylglycinamide (R04325, EC 2.1.2.2). Catalysed by phosphoribosylglycinamide formyltransferase 1: purN.
  10-Formyltetrahydrofolate <=> Tetrahydrofolate. 10-Formyltetrahydrofolate + 1-(5'-Phosphoribosyl)-5-amino-4-imidazolecarboxamide <=> Tetrahydrofolate + 1-(5'-Phosphoribosyl)-5-formamido-4-imidazolecarboxamide (R04560, EC 2.1.2.3). Catalysed by phosphoribosylaminoimidazolecarboxamide formyltransferase / IMP cyclohydrolase: purH (P4S50_16405).

The pathway described above: One carbon pool by folate - Tepidibacter hydrothermalis
KEGG pathway thyr00670
Class: Metabolism > Metabolism of cofactors and vitamins

Modules complete in this genome:
  C1-unit interconversion, prokaryotes (M00140)
  Glycine cleavage system (M00621)
